Reactions with no subsystem in Schizosaccharomyces pombe (part 13 of 18)
Subsystem of ecModel (Yeast-Species-GEMs, ec_Schizosaccharomyces_pombe_GEM), a genome-scale metabolic model of Schizosaccharomyces pombe. It holds 3850 reactions and 969 genes.

- => prot_Q9UTK9 in the cytoplasm. prot_Q9UTK9_exchange, encoded by YLR345W [YIVH_SCHPO].
- ATP + beta-D-Fructose 6-phosphate + 0.00062143 prot_Q9UTK9 => ADP + beta-D-fructose 2,6-bisphosphate + H+ in the cytoplasm. ATP:D-fructose-6-phosphate 2-phosphotransferase (No1), encoded by YLR345W [YIVH_SCHPO].
- => prot_Q9UTL3 in the cytoplasm. prot_Q9UTL3_exchange, encoded by RKI1 [RPIA_SCHPO].
- => prot_Q9UTL4 in the cytoplasm. prot_Q9UTL4_exchange, encoded by GWT1 [GWT1_SCHPO].
- => prot_Q9UTM9 in the cytoplasm. prot_Q9UTM9_exchange, encoded by FAP2_SCHPO.
- => prot_Q9UTQ1 in the cytoplasm. prot_Q9UTQ1_exchange, encoded by PDX3 [PDX3_SCHPO].
- => prot_Q9UTR6 in the cytoplasm. prot_Q9UTR6_exchange, encoded by OCH1 [OCH1_SCHPO].
- => prot_Q9UU88 in the cytoplasm. prot_Q9UU88_exchange, encoded by FAP7 [KAD6_SCHPO].
- => prot_Q9UU89 in the cytoplasm. prot_Q9UU89_exchange, encoded by HAM1 [ITPA_SCHPO].
- H2O + ribonucleoside 5'-triphosphate + 6.1866e-07 prot_Q9UU89 => diphosphate + H+ + ribonucleoside 5'-phosphate in the cytoplasm. nucleoside-triphosphate diphosphohydrolase (No1), encoded by HAM1 [ITPA_SCHPO].
- dTTP + H2O + 6.4599e-06 prot_Q9UU89 => diphosphate + dTMP + H+ in the cytoplasm. dTTP diphosphohydrolase (No1), encoded by HAM1 [ITPA_SCHPO].
- dTMP + H2O => phosphate + thymidine in the cytoplasm. 5'-nucleotidase (dTMP), no gene assigned.
- ATP + thymidine => ADP + dTMP + H+ in the cytoplasm. thymidine kinase (ATP:thymidine), no gene assigned.
- thymidine [cytoplasm] => thymidine [extracellular]. thymidine transport (reversible), no gene assigned.
- thymidine [extracellular] => thymidine [cytoplasm]. thymidine transport, no gene assigned.
- H2O + 2'-deoxyribonucleoside 5'-triphosphate + 6.1866e-07 prot_Q9UU89 => diphosphate + H+ + 2'-deoxyribonucleoside 5'-phosphate in the cytoplasm. Inosine triphosphate pyrophosphatase (ITPase) (Inosine triphosphatase) (EC 3.6.1.9) (Hydroxylaminopurine sensitivity protein 1) (Non-canonical purine NTP pyrophosphatase) (Non-standard purine NTP pyrophosphatase) (Nucleoside-triphosphate diphosphatase) (Nucleoside-triphosphate pyrophosphatase) (NTPase) (No1), encoded by HAM1 [ITPA_SCHPO].
- diphosphate + H+ + 2'-deoxyribonucleoside 5'-phosphate + 3.5162e-06 prot_Q9UU89 => H2O + 2'-deoxyribonucleoside 5'-triphosphate in the cytoplasm. Inosine triphosphate pyrophosphatase (ITPase) (Inosine triphosphatase) (EC 3.6.1.9) (Hydroxylaminopurine sensitivity protein 1) (Non-canonical purine NTP pyrophosphatase) (Non-standard purine NTP pyrophosphatase) (Nucleoside-triphosphate diphosphatase) (Nucleoside-triphosphate pyrophosphatase) (NTPase) (reversible) (No1), encoded by HAM1 [ITPA_SCHPO].
- => prot_Q9UUA6 in the cytoplasm. prot_Q9UUA6_exchange, encoded by DPP1 [DPP1_SCHPO].
- => prot_Q9UUB1 in the cytoplasm. prot_Q9UUB1_exchange, encoded by RIB4 [RIB4_SCHPO].
- => prot_Q9UUB4 in the cytoplasm. prot_Q9UUB4_exchange, encoded by ADE1 [PUR7_SCHPO].
- => prot_Q9UUE1 in the cytoplasm. prot_Q9UUE1_exchange, encoded by PYC2 [PYC_SCHPO].
- => prot_Q9UUE6 in the cytoplasm. prot_Q9UUE6_exchange, encoded by KRS1 [SYKC_SCHPO].
- => prot_Q9UUF2 in the cytoplasm. prot_Q9UUF2_exchange, encoded by MES1 [SYMC_SCHPO].
- => prot_Q9UUG0 in the cytoplasm. prot_Q9UUG0_exchange, encoded by FAS1 [FAS1_SCHPO].
- => prot_Q9UUG2 in the cytoplasm. prot_Q9UUG2_exchange, encoded by YFT6_SCHPO.
- => prot_Q9UUH4 in the cytoplasm. prot_Q9UUH4_exchange, encoded by ERG25 [MSMO_SCHPO].
- => prot_Q9UUI7 in the cytoplasm. prot_Q9UUI7_exchange, encoded by TSL1 [TPSY_SCHPO].
- => prot_Q9UUJ9 in the cytoplasm. prot_Q9UUJ9_exchange, encoded by ACH1 [ACH1_SCHPO].
- => prot_Q9UUK7 in the cytoplasm. prot_Q9UUK7_exchange, encoded by ADE8 [PUR3_SCHPO].
- => prot_Q9Y7J0 in the cytoplasm. prot_Q9Y7J0_exchange, encoded by NPY1 [NPY1_SCHPO].
- => prot_Q9Y7J3 in the cytoplasm. prot_Q9Y7J3_exchange, encoded by YNL092W [CARME_SCHPO].
- => prot_Q9Y7N4 in the cytoplasm. prot_Q9Y7N4_exchange, encoded by OXDA_SCHPO.
- H2O + oxygen + D-aspartate + 4.1459e-05 prot_Q9Y7N4 => ammonium + hydrogen peroxide + oxaloacetate in the cytoplasm. D-Aspartate:oxygen oxidoreductase (deaminating) (No1), encoded by OXDA_SCHPO.
- => prot_Q9Y7P0 in the cytoplasm. prot_Q9Y7P0_exchange, encoded by RIB5 [RISA_SCHPO].
- => prot_Q9Y7P3 in the cytoplasm. prot_Q9Y7P3_exchange, encoded by TGL3 [TLG3_SCHPO].
- => prot_Q9Y7Q2 in the cytoplasm. prot_Q9Y7Q2_exchange, encoded by URE2 [GST1_SCHPO].
- => prot_Q9Y7R8 in the cytoplasm. prot_Q9Y7R8_exchange, encoded by MDH1 [MDHM_SCHPO].
- => prot_Q9Y7T6 in the cytoplasm. prot_Q9Y7T6_exchange, encoded by SEC59 [SEC59_SCHPO].
- => prot_Q9Y7U3 in the cytoplasm. prot_Q9Y7U3_exchange, encoded by GEP4 [GEP4_SCHPO].
- => prot_Q9Y7X5 in the cytoplasm. prot_Q9Y7X5_exchange, encoded by GAL10 [UGE1_SCHPO].
- => prot_Q9Y7Y4 in the cytoplasm. prot_Q9Y7Y4_exchange, encoded by COX10 [COX10_SCHPO].
- => prot_Q9Y7Y8 in the cytoplasm. prot_Q9Y7Y8_exchange, encoded by GLN4 [SYQ_SCHPO].
- => prot_Q9Y7Z9 in the cytoplasm. prot_Q9Y7Z9_exchange, encoded by COQ6 [COQ6_SCHPO].
- => prot_Q9Y814 in the cytoplasm. prot_Q9Y814_exchange, encoded by HTD2 [HTD2_SCHPO].
- 3-hydroxybutanoyl-ACP [mitochondrion] + 0.00019425 prot_Q9Y814 [cytoplasm] => H2O [mitochondrion] + trans-but-2-enoyl-ACP [mitochondrion]. 3-hydroxyacyl-thioester dehydratase (trans-but-2-enoyl-ACP) (No1), encoded by HTD2 [HTD2_SCHPO].
- H2O [mitochondrion] + trans-but-2-enoyl-ACP [mitochondrion] + 0.00019425 prot_Q9Y814 [cytoplasm] => 3-hydroxybutanoyl-ACP [mitochondrion]. 3-hydroxyacyl-thioester dehydratase (trans-but-2-enoyl-ACP) (reversible) (No1), encoded by HTD2 [HTD2_SCHPO].
- 3-hydroxyhexanoyl-ACP [mitochondrion] + 0.00019425 prot_Q9Y814 [cytoplasm] => H2O [mitochondrion] + trans-hex-2-enoyl-ACP [mitochondrion]. 3-hydroxyacyl-thioester dehydratase (trans-hex-2-enoyl-ACP) (No1), encoded by HTD2 [HTD2_SCHPO].
- H2O [mitochondrion] + trans-hex-2-enoyl-ACP [mitochondrion] + 0.00019425 prot_Q9Y814 [cytoplasm] => 3-hydroxyhexanoyl-ACP [mitochondrion]. 3-hydroxyacyl-thioester dehydratase (trans-hex-2-enoyl-ACP) (reversible) (No1), encoded by HTD2 [HTD2_SCHPO].
- 3-hydroxyoctanoyl-ACP [mitochondrion] + 0.00019425 prot_Q9Y814 [cytoplasm] => H2O [mitochondrion] + trans-oct-2-enoyl-ACP [mitochondrion]. 3-hydroxyacyl-thioester dehydratase (trans-oct-2-enoyl-ACP) (No1), encoded by HTD2 [HTD2_SCHPO].
- H2O [mitochondrion] + trans-oct-2-enoyl-ACP [mitochondrion] + 0.00019425 prot_Q9Y814 [cytoplasm] => 3-hydroxyoctanoyl-ACP [mitochondrion]. 3-hydroxyacyl-thioester dehydratase (trans-oct-2-enoyl-ACP) (reversible) (No1), encoded by HTD2 [HTD2_SCHPO].
- => prot_Q9Y823 in the cytoplasm. prot_Q9Y823_exchange, encoded by LYS21 [HOSM_SCHPO].
- => prot_Q9Y827 in the cytoplasm. prot_Q9Y827_exchange, encoded by TGL4 [YEX5_SCHPO].
- geranylgeranyl diphosphate + isopentenyl diphosphate => diphosphate + pentaprenyl diphosphate in the cytoplasm. geranylgeranyltranstransferase, no gene assigned.
- pentaprenyl diphosphate [cytoplasm] => pentaprenyl diphosphate [mitochondrion]. pentaprenyl diphosphate transport, no gene assigned.
- pentaprenyl diphosphate [mitochondrion] => pentaprenyl diphosphate [cytoplasm]. pentaprenyl diphosphate transport (reversible), no gene assigned.
- alpha-D-glucosamine 6-phosphate + H2O => ammonium + D-fructose 6-phosphate in the cytoplasm. glucosamine-6-phosphate deaminase, no gene assigned.
- D-fructose 6-phosphate => D-tagatofuranose 6-phosphate in the cytoplasm. D-tagatose 6-phosphate 4-epimerase (reversible), no gene assigned.
- D-tagatofuranose 6-phosphate => D-fructose 6-phosphate in the cytoplasm. D-tagatose 6-phosphate 4-epimerase, no gene assigned.
- 2 glutathione + hydrogen peroxide => glutathione disulfide + 2 H2O in the mitochondrion. glutathione peroxidase, mitochondria, encoded by GRX5 [GLRX5_SCHPO].
- glutathione disulfide + 2 H2O => 2 glutathione + hydrogen peroxide in the mitochondrion. glutathione peroxidase, mitochondria (reversible), encoded by GRX5 [GLRX5_SCHPO].
- cis-aconitate => trans-aconitate in the mitochondrion. spontaneous cis-aconitate(3-) to trans-aconitate, no gene assigned.
- trans-aconitate => cis-aconitate in the mitochondrion. spontaneous cis-aconitate(3-) to trans-aconitate (reversible), no gene assigned.
- cis-aconitate => trans-aconitate in the cytoplasm. spontaneous cis-aconitate(3-) to trans-aconitate, no gene assigned.
- trans-aconitate => cis-aconitate in the cytoplasm. spontaneous cis-aconitate(3-) to trans-aconitate (reversible), no gene assigned.
- (R)-mevalonate [extracellular] => (R)-mevalonate [cytoplasm]. (R)-mevalonate transport, no gene assigned.
- (R)-mevalonate [cytoplasm] => (R)-mevalonate [extracellular]. (R)-mevalonate transport (reversible), no gene assigned.
- (R,R)-2,3-butanediol [cytoplasm] => (R,R)-2,3-butanediol [extracellular]. (R,R)-butanediol transport, no gene assigned.
- (R,R)-2,3-butanediol [extracellular] => (R,R)-2,3-butanediol [cytoplasm]. (R,R)-butanediol transport (reversible), no gene assigned.
- 5-formyltetrahydrofolic acid [extracellular] => 5-formyltetrahydrofolic acid [cytoplasm]. 5-formyltetrahydrofolic acid transport, no gene assigned.
- 5-formyltetrahydrofolic acid [cytoplasm] => 5-formyltetrahydrofolic acid [extracellular]. 5-formyltetrahydrofolic acid transport (reversible), no gene assigned.
- CMP [mitochondrion] + CTP [cytoplasm] + H+ [cytoplasm] => CMP [cytoplasm] + CTP [mitochondrion] + H+ [mitochondrion]. CTP transport, encoded by RIM2 [YKQ9_SCHPO].
- CMP [mitochondrion] + CTP [cytoplasm] + 2 H+ [cytoplasm] => CMP [cytoplasm] + CTP [mitochondrion] + 2 H+ [mitochondrion]. CTP/CMP antiport, encoded by RIM2 [YKQ9_SCHPO].
- ergosterol [extracellular] => ergosterol [cytoplasm]. ergosterol transport, encoded by PDR11 [YIL013C] or AUS1 [YOR011W].
- ergosterol [cytoplasm] => ergosterol [lipid particle]. ergosterol transport, no gene assigned.
- ergosterol [lipid particle] => ergosterol [cytoplasm]. ergosterol transport (reversible), no gene assigned.
- ergosterol [cytoplasm] => ergosterol [cell envelope]. ergosterol transport, encoded by PDR11 [YIL013C] or AUS1 [YOR011W].
- ergosterol [cell envelope] => ergosterol [cytoplasm]. ergosterol transport, encoded by PDR11 [YIL013C] or AUS1 [YOR011W].
- ergosterol [cytoplasm] => ergosterol [endoplasmic reticulum membrane]. ergosterol transport, cytoplasm-ER membrane, no gene assigned.
- ergosterol [endoplasmic reticulum membrane] => ergosterol [cytoplasm]. ergosterol transport, cytoplasm-ER membrane (reversible), no gene assigned.
- ergosterol [cytoplasm] => ergosterol [extracellular]. ergosterol transport (reversible), encoded by PDR11 [YIL013C] or AUS1 [YOR011W].
- ergosterol [cytoplasm] => ergosterol [endoplasmic reticulum]. ergosterol transport (reversible), no gene assigned.
- ergosterol [endoplasmic reticulum] => ergosterol [cytoplasm]. ergosterol transport, no gene assigned.
- ergosterol [endoplasmic reticulum] => ergosterol [endoplasmic reticulum membrane]. ergosterol transport, ER-ER membrane, no gene assigned.
- ergosterol [endoplasmic reticulum membrane] => ergosterol [endoplasmic reticulum]. ergosterol transport, ER-ER membrane (reversible), no gene assigned.
- folate [extracellular] => folate [cytoplasm]. folic acid transport, no gene assigned.
- folate [cytoplasm] => folate [extracellular]. folic acid transport (reversible), no gene assigned.
- guanine [extracellular] + H+ [extracellular] => guanine [cytoplasm] + H+ [cytoplasm]. guanine transport, encoded by FCY2 [YER056C] or FCY21 [YER060W].
- guanine [cytoplasm] => guanine [mitochondrion]. guanine transport, no gene assigned.
- guanine [mitochondrion] => guanine [cytoplasm]. guanine transport (reversible), no gene assigned.
- guanine [cytoplasm] + H+ [cytoplasm] => guanine [extracellular] + H+ [extracellular]. guanine transport (reversible), encoded by FCY2 [YER056C] or FCY21 [YER060W].
- isopentenyl diphosphate [cytoplasm] => isopentenyl diphosphate [mitochondrion]. isopentenyl diphosphate transport, no gene assigned.
- isopentenyl diphosphate [mitochondrion] => isopentenyl diphosphate [cytoplasm]. isopentenyl diphosphate transport (reversible), no gene assigned.
- H+ [extracellular] + L-arginine [extracellular] => H+ [cytoplasm] + L-arginine [cytoplasm]. L-arganine transport, encoded by CAN1 [YEL063C] or GAP1 [YKR039W] or ALP1 [YNL270C].
- H+ [vacuole] + L-arginine [cytoplasm] => H+ [cytoplasm] + L-arginine [vacuole]. L-arganine transport, encoded by YPQ1 [YOL092W] or VBA2 [YP53_SCHPO].
- H+ [cytoplasm] + L-arginine [cytoplasm] => H+ [extracellular] + L-arginine [extracellular]. L-arganine transport (reversible), encoded by CAN1 [YEL063C] or GAP1 [YKR039W] or ALP1 [YNL270C].
- ATP + L-arginine => ADP + H+ + N(omega)-phospho-L-arginine in the cytoplasm. ATP:L-arginine Nomega-phosphotransferase (reversible) (EC 2.7.3.3), no gene assigned.
- ADP + H+ + N(omega)-phospho-L-arginine => ATP + L-arginine in the cytoplasm. ATP:L-arginine Nomega-phosphotransferase (EC 2.7.3.3), no gene assigned.
- H+ [cytoplasm] + N(omega)-phospho-L-arginine [cytoplasm] => H+ [extracellular] + N(omega)-phospho-L-arginine [extracellular]. L-arginine phosphate transport in/out via proton symport (reversible), no gene assigned.
- H+ [extracellular] + N(omega)-phospho-L-arginine [extracellular] => H+ [cytoplasm] + N(omega)-phospho-L-arginine [cytoplasm]. L-arginine phosphate transport in/out via proton symport, no gene assigned.
- H+ [extracellular] + L-asparagine [extracellular] => H+ [cytoplasm] + L-asparagine [cytoplasm]. L-asparagine transport, encoded by AGP1 [YCL025C] or GNP1 [YI26_SCHPO] or GAP1 [YKR039W] or DIP5 [YCV4_SCHPO].
- L-asparagine [cytoplasm] => L-asparagine [mitochondrion]. asparagine transport, encoded by GNP1 [YI26_SCHPO].
- H+ [cytoplasm] + L-asparagine [cytoplasm] => H+ [extracellular] + L-asparagine [extracellular]. L-asparagine transport (reversible), encoded by AGP1 [YCL025C] or GNP1 [YI26_SCHPO] or GAP1 [YKR039W] or DIP5 [YCV4_SCHPO].
- H2O + L-asparagine => pmet_r_0680 in the extracellular. L-asparaginase (arm), encoded by ASP3-1 [YLR155C] or ASP3-2 [YLR157C] or ASP3-3 [YLR158C] or ASP3-4 [YLR160C].
- H+ [vacuole] + L-aspartate [vacuole] => H+ [cytoplasm] + L-aspartate [cytoplasm]. L-aspartate transport, encoded by AVT6 [YER119C].
- H+ [vacuole] + L-glutamate [vacuole] => H+ [cytoplasm] + L-glutamate [cytoplasm]. L-glutamate transport, encoded by AVT6 [YER119C].
- H+ [vacuole] + L-histidine [cytoplasm] => H+ [cytoplasm] + L-histidine [vacuole]. L-histidine transport, vacuolar, encoded by YPQ1 [YOL092W] or VBA2 [YP53_SCHPO] or VBA3 [YCL069W].
- H+ [extracellular] + L-histidine [extracellular] => H+ [cytoplasm] + L-histidine [cytoplasm]. L-histidine transport, encoded by TAT1 [YBR069C] or HIP1 [YGR191W] or GAP1 [YKR039W].
- H+ [cytoplasm] + L-histidine [cytoplasm] => H+ [extracellular] + L-histidine [extracellular]. L-histidine transport (reversible), encoded by TAT1 [YBR069C] or HIP1 [YGR191W] or GAP1 [YKR039W].
- H+ [extracellular] + L-leucine [extracellular] => H+ [cytoplasm] + L-leucine [cytoplasm]. L-leucine transport, encoded by BAP2 [YBR068C] or TAT1 [YBR069C] or AGP1 [YCL025C] or BAP3 [YDR046C] or GNP1 [YI26_SCHPO] or GAP1 [YKR039W].
- H+ [cytoplasm] + L-leucine [cytoplasm] => H+ [extracellular] + L-leucine [extracellular]. L-leucine transport (reversible), encoded by BAP2 [YBR068C] or TAT1 [YBR069C] or AGP1 [YCL025C] or BAP3 [YDR046C] or GNP1 [YI26_SCHPO] or GAP1 [YKR039W].
- H+ [vacuole] + L-lysine [cytoplasm] => H+ [cytoplasm] + L-lysine [vacuole]. L-lysine transport, encoded by YPQ1 [YOL092W] or VBA2 [YP53_SCHPO] or VBA3 [YCL069W].
- H+ [extracellular] + L-lysine [extracellular] => H+ [cytoplasm] + L-lysine [cytoplasm]. L-lysine transport, encoded by GAP1 [YKR039W].
- H+ [cytoplasm] + L-lysine [cytoplasm] => H+ [extracellular] + L-lysine [extracellular]. L-lysine transport (reversible), encoded by GAP1 [YKR039W].
- H+ [extracellular] + L-phenylalanine [extracellular] => H+ [cytoplasm] + L-phenylalanine [cytoplasm]. L-phenylalanine transport, encoded by BAP2 [YBR068C] or AGP1 [YCL025C] or BAP3 [YDR046C] or GAP1 [YKR039W] or TAT2 [YOL020W].
- L-phenylalanine [cytoplasm] => L-phenylalanine [mitochondrion]. phenylalanine transport, no gene assigned.
- H+ [cytoplasm] + L-phenylalanine [cytoplasm] => H+ [extracellular] + L-phenylalanine [extracellular]. L-phenylalanine transport (reversible), encoded by BAP2 [YBR068C] or AGP1 [YCL025C] or BAP3 [YDR046C] or GAP1 [YKR039W] or TAT2 [YOL020W].
- H+ [extracellular] + L-serine [extracellular] => H+ [cytoplasm] + L-serine [cytoplasm]. L-serine transport, encoded by AGP1 [YCL025C] or GNP1 [YI26_SCHPO] or AGP3 [YCUB_SCHPO] or GAP1 [YKR039W] or DIP5 [YCV4_SCHPO] or TMS1 [YK17_SCHPO].
- L-serine [cytoplasm] => L-serine [endoplasmic reticulum]. L-serine transport, encoded by GAP1 [YKR039W].
- L-serine [endoplasmic reticulum] => L-serine [cytoplasm]. L-serine transport (reversible), encoded by GAP1 [YKR039W].
- L-serine [cytoplasm] => L-serine [mitochondrion]. serine transport, encoded by GNP1 [YI26_SCHPO].
- L-serine [mitochondrion] => L-serine [cytoplasm]. serine transport (reversible), encoded by GNP1 [YI26_SCHPO].
- L-serine [cytoplasm] => L-serine [endoplasmic reticulum membrane]. L-serine transport, cytoplasm-ER membrane, encoded by GAP1 [YKR039W].
- L-serine [endoplasmic reticulum membrane] => L-serine [cytoplasm]. L-serine transport, cytoplasm-ER membrane (reversible), encoded by GAP1 [YKR039W].
- H+ [cytoplasm] + L-serine [cytoplasm] => H+ [extracellular] + L-serine [extracellular]. L-serine transport (reversible), encoded by AGP1 [YCL025C] or GNP1 [YI26_SCHPO] or AGP3 [YCUB_SCHPO] or GAP1 [YKR039W] or DIP5 [YCV4_SCHPO] or TMS1 [YK17_SCHPO].
- H+ [extracellular] + L-threonine [extracellular] => H+ [cytoplasm] + L-threonine [cytoplasm]. L-threonine transport, encoded by TAT1 [YBR069C] or AGP1 [YCL025C] or BAP3 [YDR046C] or GNP1 [YI26_SCHPO] or GAP1 [YKR039W].
- L-threonine [cytoplasm] => L-threonine [mitochondrion]. threonine transport, encoded by GNP1 [YI26_SCHPO].
- L-threonine [cytoplasm] => L-threonine [vacuole]. L-threonine transport, vacuoluar, no gene assigned.
- L-threonine [vacuole] => L-threonine [cytoplasm]. L-threonine transport, vacuoluar (reversible), no gene assigned.
- H+ [cytoplasm] + L-threonine [cytoplasm] => H+ [extracellular] + L-threonine [extracellular]. L-threonine transport (reversible), encoded by TAT1 [YBR069C] or AGP1 [YCL025C] or BAP3 [YDR046C] or GNP1 [YI26_SCHPO] or GAP1 [YKR039W].
- H+ [vacuole] + L-tyrosine [cytoplasm] => H+ [cytoplasm] + L-tyrosine [vacuole]. L-tyrosine transport, encoded by VBA2 [YP53_SCHPO].
- H+ [extracellular] + L-tyrosine [extracellular] => H+ [cytoplasm] + L-tyrosine [cytoplasm]. L-tyrosine transport, encoded by BAP2 [YBR068C] or TAT1 [YBR069C] or AGP1 [YCL025C] or BAP3 [YDR046C] or GAP1 [YKR039W] or TAT2 [YOL020W].
- L-tyrosine [cytoplasm] => L-tyrosine [mitochondrion]. tyrosine transport, no gene assigned.
- L-tyrosine [cytoplasm] => L-tyrosine [peroxisome]. tyrosine transport, no gene assigned.
- L-tyrosine [peroxisome] => L-tyrosine [cytoplasm]. tyrosine transport (reversible), no gene assigned.
- H+ [cytoplasm] + L-tyrosine [cytoplasm] => H+ [extracellular] + L-tyrosine [extracellular]. L-tyrosine transport (reversible), encoded by BAP2 [YBR068C] or TAT1 [YBR069C] or AGP1 [YCL025C] or BAP3 [YDR046C] or GAP1 [YKR039W] or TAT2 [YOL020W].
- H+ [extracellular] + L-valine [extracellular] => H+ [cytoplasm] + L-valine [cytoplasm]. L-valine transport, encoded by BAP2 [YBR068C] or TAT1 [YBR069C] or AGP1 [YCL025C] or BAP3 [YDR046C] or GAP1 [YKR039W].
- L-valine [cytoplasm] => L-valine [mitochondrion]. valine transport, no gene assigned.
- L-valine [mitochondrion] => L-valine [cytoplasm]. valine transport (reversible), no gene assigned.
- H+ [cytoplasm] + L-valine [cytoplasm] => H+ [extracellular] + L-valine [extracellular]. L-valine transport (reversible), encoded by BAP2 [YBR068C] or TAT1 [YBR069C] or AGP1 [YCL025C] or BAP3 [YDR046C] or GAP1 [YKR039W].
- nicotinate [extracellular] => nicotinate [cytoplasm]. nicotinate transport, encoded by TNA1 [YAOI_SCHPO].
- H+ [cytoplasm] + nicotinate [cytoplasm] => H+ [mitochondrion] + nicotinate [mitochondrion]. nicotinate transport, no gene assigned.
- H+ [mitochondrion] + nicotinate [mitochondrion] => H+ [cytoplasm] + nicotinate [cytoplasm]. nicotinate transport (reversible), no gene assigned.
- nicotinate [cytoplasm] => nicotinate [extracellular]. nicotinate transport (reversible), encoded by TNA1 [YAOI_SCHPO].
- (R)-pantothenate [extracellular] + H+ [extracellular] => (R)-pantothenate [cytoplasm] + H+ [cytoplasm]. pantothenate transport, encoded by FEN2 [LIZ1_SCHPO].
- (R)-pantothenate [cytoplasm] + H+ [cytoplasm] => (R)-pantothenate [extracellular] + H+ [extracellular]. pantothenate transport (reversible), encoded by FEN2 [LIZ1_SCHPO].
- H+ [extracellular] + potassium [extracellular] => H+ [cytoplasm] + potassium [cytoplasm]. potassium transport, encoded by NHX1 [YDO6_SCHPO] or TRK1 [TRK2_SCHPO].
- H+ [cytoplasm] + potassium [cytoplasm] => H+ [extracellular] + potassium [extracellular]. potassium transport (reversible), encoded by NHX1 [YDO6_SCHPO] or TRK1 [TRK2_SCHPO].
- potassium [cytoplasm] + sodium [cytoplasm] + chloride [cytoplasm] => sodium [vacuole] + potassium [vacuole] + chloride [vacuole]. Vacuolar cation-chloride cotransporter 1 (Vacuolar homolog of CCC family protein 1) (reversible) (EC 3.6.3.7), encoded by VHC1 [YNSG_SCHPO].
- sodium [vacuole] + potassium [vacuole] + chloride [vacuole] => potassium [cytoplasm] + sodium [cytoplasm] + chloride [cytoplasm]. Vacuolar cation-chloride cotransporter 1 (Vacuolar homolog of CCC family protein 1) (EC 3.6.3.7), encoded by VHC1 [YNSG_SCHPO].
- chloride [cytoplasm] => chloride [Golgi]. Anion/proton exchange transporter GEF1 (CLC protein GEF1) (ClC-A) (ClC-Y1) (Voltage-gated chloride channel) [Cleaved into: GEF1 N-terminal; GEF1 C-terminal] (reversible), encoded by GEF1 [YHYB_SCHPO].
- chloride [Golgi] => chloride [cytoplasm]. Anion/proton exchange transporter GEF1 (CLC protein GEF1) (ClC-A) (ClC-Y1) (Voltage-gated chloride channel) [Cleaved into: GEF1 N-terminal; GEF1 C-terminal], encoded by GEF1 [YHYB_SCHPO].
- chloride [cytoplasm] => chloride [extracellular]. chloride transport (reversible), encoded by BOR1 [YHW5_SCHPO].
- chloride [extracellular] => chloride [cytoplasm]. chloride transport, encoded by BOR1 [YHW5_SCHPO].
- H+ [cytoplasm] + spermidine [extracellular] => H+ [extracellular] + spermidine [cytoplasm]. spermidine transport, encoded by DUR3 [DUR31_SCHPO] or GAP1 [YKR039W] or TPO1 [YQO5_SCHPO] or SAM3 [YPL274W].
- H+ [vacuole] + spermidine [cytoplasm] => H+ [cytoplasm] + spermidine [vacuole]. spermidine transport, encoded by TPO1 [YQO5_SCHPO].
- H+ [cytoplasm] + spermidine [vacuole] => H+ [vacuole] + spermidine [cytoplasm]. spermidine transport (reversible), encoded by TPO1 [YQO5_SCHPO].
- H+ [extracellular] + spermidine [cytoplasm] => H+ [cytoplasm] + spermidine [extracellular]. spermidine transport (reversible), encoded by DUR3 [DUR31_SCHPO] or GAP1 [YKR039W] or TPO1 [YQO5_SCHPO] or SAM3 [YPL274W].
- H+ [cytoplasm] + spermine [extracellular] => H+ [extracellular] + spermine [cytoplasm]. spermine transport, encoded by TPO2 [YGR138C] or TPO1 [YQO5_SCHPO] or TPO3 [YHA8_SCHPO].
- H+ [vacuole] + spermine [cytoplasm] => H+ [cytoplasm] + spermine [vacuole]. spermine transport, encoded by TPO2 [YGR138C] or TPO1 [YQO5_SCHPO] or TPO3 [YHA8_SCHPO].
- H+ [cytoplasm] + spermine [vacuole] => H+ [vacuole] + spermine [cytoplasm]. spermine transport (reversible), encoded by TPO2 [YGR138C] or TPO1 [YQO5_SCHPO] or TPO3 [YHA8_SCHPO].
- H+ [extracellular] + spermine [cytoplasm] => H+ [cytoplasm] + spermine [extracellular]. spermine transport (reversible), encoded by TPO2 [YGR138C] or TPO1 [YQO5_SCHPO] or TPO3 [YHA8_SCHPO].
- taurine [cytoplasm] => taurine [extracellular]. taurine transport, no gene assigned.
- taurine [extracellular] => taurine [cytoplasm]. taurine transport (reversible), no gene assigned.
- H+ [cytoplasm] + trehalose [cytoplasm] => H+ [extracellular] + trehalose [extracellular]. trehalose transporter, encoded by MAL11 [YGR289C].
- H+ [extracellular] + trehalose [extracellular] => H+ [cytoplasm] + trehalose [cytoplasm]. trehalose transporter (reversible), encoded by MAL11 [YGR289C].
- trehalose [cytoplasm] => trehalose [vacuole]. trehalose vacuolar transport, no gene assigned.
- trehalose [vacuole] => trehalose [cytoplasm]. trehalose vacuolar transport (reversible), no gene assigned.
- inositol phosphomannosylinositol phosphoceramide A (C24) [Golgi] => 1.29853 inositol phosphomannosylinositol phosphoceramide backbone [Golgi] + 0.284483 C18:0 chain [cytoplasm] + 0.368644 C24:0 chain [cytoplasm]. inositol phosphomannosylinositol phosphoceramide A (C24) [Golgi] SLIME rxn, no gene assigned.
- inositol phosphomannosylinositol phosphoceramide backbone [Golgi] => inositol phosphomannosylinositol phosphoceramide backbone [cytoplasm]. inositol phosphomannosylinositol phosphoceramide transport, no gene assigned.
- inositol phosphomannosylinositol phosphoceramide A (C26) [Golgi] => 1.32658 inositol phosphomannosylinositol phosphoceramide backbone [Golgi] + 0.284483 C18:0 chain [cytoplasm] + 0.396698 C26:0 chain [cytoplasm]. inositol phosphomannosylinositol phosphoceramide A (C26) [Golgi] SLIME rxn, no gene assigned.
- inositol phosphomannosylinositol phosphoceramide B' (C24) [Golgi] => 1.31453 inositol phosphomannosylinositol phosphoceramide backbone [Golgi] + 0.284483 C18:0 chain [cytoplasm] + 0.368644 C24:0 chain [cytoplasm]. inositol phosphomannosylinositol phosphoceramide B' (C24) [Golgi] SLIME rxn, no gene assigned.
- inositol phosphomannosylinositol phosphoceramide B' (C26) [Golgi] => 1.34258 inositol phosphomannosylinositol phosphoceramide backbone [Golgi] + 0.284483 C18:0 chain [cytoplasm] + 0.396698 C26:0 chain [cytoplasm]. inositol phosphomannosylinositol phosphoceramide B' (C26) [Golgi] SLIME rxn, no gene assigned.
- inositol phosphomannosylinositol phosphoceramide B (C24) [Golgi] => 1.31453 inositol phosphomannosylinositol phosphoceramide backbone [Golgi] + 0.284483 C18:0 chain [cytoplasm] + 0.368644 C24:0 chain [cytoplasm]. inositol phosphomannosylinositol phosphoceramide B (C24) [Golgi] SLIME rxn, no gene assigned.
- inositol phosphomannosylinositol phosphoceramide B (C26) [Golgi] => 1.34258 inositol phosphomannosylinositol phosphoceramide backbone [Golgi] + 0.284483 C18:0 chain [cytoplasm] + 0.396698 C26:0 chain [cytoplasm]. inositol phosphomannosylinositol phosphoceramide B (C26) [Golgi] SLIME rxn, no gene assigned.
- inositol phosphomannosylinositol phosphoceramide C (C24) [Golgi] => 1.33053 inositol phosphomannosylinositol phosphoceramide backbone [Golgi] + 0.284483 C18:0 chain [cytoplasm] + 0.368644 C24:0 chain [cytoplasm]. inositol phosphomannosylinositol phosphoceramide C (C24) [Golgi] SLIME rxn, no gene assigned.
- inositol phosphomannosylinositol phosphoceramide C (C26) [Golgi] => 1.35858 inositol phosphomannosylinositol phosphoceramide backbone [Golgi] + 0.284483 C18:0 chain [cytoplasm] + 0.396698 C26:0 chain [cytoplasm]. inositol phosphomannosylinositol phosphoceramide C (C26) [Golgi] SLIME rxn, no gene assigned.
- inositol phosphomannosylinositol phosphoceramide D (C24) [Golgi] => 1.34653 inositol phosphomannosylinositol phosphoceramide backbone [Golgi] + 0.284483 C18:0 chain [cytoplasm] + 0.368644 C24:0 chain [cytoplasm]. inositol phosphomannosylinositol phosphoceramide D (C24) [Golgi] SLIME rxn, no gene assigned.
- inositol phosphomannosylinositol phosphoceramide D (C26) [Golgi] => 1.37458 inositol phosphomannosylinositol phosphoceramide backbone [Golgi] + 0.284483 C18:0 chain [cytoplasm] + 0.396698 C26:0 chain [cytoplasm]. inositol phosphomannosylinositol phosphoceramide D (C26) [Golgi] SLIME rxn, no gene assigned.
- mannosylinositol phosphorylceramide B' (C24) [Golgi] => 1.07241 mannosylinositol phosphorylceramide backbone [Golgi] + 0.284483 C18:0 chain [cytoplasm] + 0.368644 C24:0 chain [cytoplasm]. mannosylinositol phosphorylceramide B' (C24) [Golgi] SLIME rxn, no gene assigned.
- mannosylinositol phosphorylceramide backbone [Golgi] => mannosylinositol phosphorylceramide backbone [cytoplasm]. mannosylinositol phosphorylceramide transport, no gene assigned.
- mannosylinositol phosphorylceramide B' (C26) [Golgi] => 1.10046 mannosylinositol phosphorylceramide backbone [Golgi] + 0.284483 C18:0 chain [cytoplasm] + 0.396698 C26:0 chain [cytoplasm]. mannosylinositol phosphorylceramide B' (C26) [Golgi] SLIME rxn, no gene assigned.
- mannosylinositol phosphorylceramide C (C24) [Golgi] => 1.08841 mannosylinositol phosphorylceramide backbone [Golgi] + 0.284483 C18:0 chain [cytoplasm] + 0.368644 C24:0 chain [cytoplasm]. mannosylinositol phosphorylceramide C (C24) [Golgi] SLIME rxn, no gene assigned.
- mannosylinositol phosphorylceramide C (C26) [Golgi] => 1.11646 mannosylinositol phosphorylceramide backbone [Golgi] + 0.284483 C18:0 chain [cytoplasm] + 0.396698 C26:0 chain [cytoplasm]. mannosylinositol phosphorylceramide C (C26) [Golgi] SLIME rxn, no gene assigned.
- mannosylinositol phosphorylceramide A (C24) [Golgi] => 1.05641 mannosylinositol phosphorylceramide backbone [Golgi] + 0.284483 C18:0 chain [cytoplasm] + 0.368644 C24:0 chain [cytoplasm]. mannosylinositol phosphorylceramide A (C24) [Golgi] SLIME rxn, no gene assigned.
- mannosylinositol phosphorylceramide A (C26) [Golgi] => 1.08446 mannosylinositol phosphorylceramide backbone [Golgi] + 0.284483 C18:0 chain [cytoplasm] + 0.396698 C26:0 chain [cytoplasm]. mannosylinositol phosphorylceramide A (C26) [Golgi] SLIME rxn, no gene assigned.
- mannosylinositol phosphorylceramide B (C24) [Golgi] => 1.07241 mannosylinositol phosphorylceramide backbone [Golgi] + 0.284483 C18:0 chain [cytoplasm] + 0.368644 C24:0 chain [cytoplasm]. mannosylinositol phosphorylceramide B (C24) [Golgi] SLIME rxn, no gene assigned.
- mannosylinositol phosphorylceramide B (C26) [Golgi] => 1.10046 mannosylinositol phosphorylceramide backbone [Golgi] + 0.284483 C18:0 chain [cytoplasm] + 0.396698 C26:0 chain [cytoplasm]. mannosylinositol phosphorylceramide B (C26) [Golgi] SLIME rxn, no gene assigned.
- mannosylinositol phosphorylceramide D (C24) [Golgi] => 1.1044 mannosylinositol phosphorylceramide backbone [Golgi] + 0.284483 C18:0 chain [cytoplasm] + 0.368644 C24:0 chain [cytoplasm]. mannosylinositol phosphorylceramide D (C24) [Golgi] SLIME rxn, no gene assigned.
- mannosylinositol phosphorylceramide D (C26) [Golgi] => 1.13246 mannosylinositol phosphorylceramide backbone [Golgi] + 0.284483 C18:0 chain [cytoplasm] + 0.396698 C26:0 chain [cytoplasm]. mannosylinositol phosphorylceramide D (C26) [Golgi] SLIME rxn, no gene assigned.
- 1-phosphatidyl-1D-myo-inositol (1-16:0, 2-16:1) => 0.809028 1-phosphatidyl-1D-myo-inositol backbone + 0.256429 C16:0 chain + 0.254413 C16:1 chain in the cytoplasm. 1-phosphatidyl-1D-myo-inositol (1-16:0, 2-16:1) [cytoplasm] SLIME rxn, no gene assigned.
- 1-phosphatidyl-1D-myo-inositol (1-16:1, 2-16:1) => 0.807012 1-phosphatidyl-1D-myo-inositol backbone + 0.508826 C16:1 chain in the cytoplasm. 1-phosphatidyl-1D-myo-inositol (1-16:1, 2-16:1) [cytoplasm] SLIME rxn, no gene assigned.
- 1-phosphatidyl-1D-myo-inositol (1-18:1, 2-16:1) => 0.835066 1-phosphatidyl-1D-myo-inositol backbone + 0.254413 C16:1 chain + 0.282467 C18:1 chain in the cytoplasm. 1-phosphatidyl-1D-myo-inositol (1-18:1, 2-16:1) [cytoplasm] SLIME rxn, no gene assigned.
- 1-phosphatidyl-1D-myo-inositol (1-16:0, 2-18:1) => 0.837082 1-phosphatidyl-1D-myo-inositol backbone + 0.256429 C16:0 chain + 0.282467 C18:1 chain in the cytoplasm. 1-phosphatidyl-1D-myo-inositol (1-16:0, 2-18:1) [cytoplasm] SLIME rxn, no gene assigned.
- 1-phosphatidyl-1D-myo-inositol (1-16:1, 2-18:1) => 0.835066 1-phosphatidyl-1D-myo-inositol backbone + 0.254413 C16:1 chain + 0.282467 C18:1 chain in the cytoplasm. 1-phosphatidyl-1D-myo-inositol (1-16:1, 2-18:1) [cytoplasm] SLIME rxn, no gene assigned.
- 1-phosphatidyl-1D-myo-inositol (1-18:1, 2-18:1) => 0.86312 1-phosphatidyl-1D-myo-inositol backbone + 0.564934 C18:1 chain in the cytoplasm. 1-phosphatidyl-1D-myo-inositol (1-18:1, 2-18:1) [cytoplasm] SLIME rxn, no gene assigned.
- ergosteryl palmitoleate [endoplasmic reticulum membrane] => 0.633054 ergosterol ester backbone [endoplasmic reticulum membrane] + 0.254413 C16:1 chain [cytoplasm]. ergosteryl palmitoleate [endoplasmic reticulum membrane] SLIME rxn, no gene assigned.
- ergosterol ester backbone [endoplasmic reticulum membrane] => ergosterol ester backbone [cytoplasm]. ergosterol ester transport, ER membrane-cytoplasm, no gene assigned.
- ergosterol ester backbone [cytoplasm] => ergosterol ester backbone [endoplasmic reticulum membrane]. ergosterol ester transport, ER membrane-cytoplasm (reversible), no gene assigned.
- ergosteryl oleate [endoplasmic reticulum membrane] => 0.661108 ergosterol ester backbone [endoplasmic reticulum membrane] + 0.282467 C18:1 chain [cytoplasm]. ergosteryl oleate [endoplasmic reticulum membrane] SLIME rxn, no gene assigned.
- stearate => 0.283475 fatty acid backbone + 0.284483 C18:0 chain in the cytoplasm. stearate [cytoplasm] SLIME rxn, no gene assigned.
- phosphatidylcholine (1-16:0, 2-16:1) [endoplasmic reticulum membrane] => 0.732035 phosphatidylcholine backbone [endoplasmic reticulum membrane] + 0.256429 C16:0 chain [cytoplasm] + 0.254413 C16:1 chain [cytoplasm]. phosphatidylcholine (1-16:0, 2-16:1) [endoplasmic reticulum membrane] SLIME rxn, no gene assigned.
- phosphatidylcholine backbone [endoplasmic reticulum membrane] => phosphatidylcholine backbone [cytoplasm]. phosphatidylcholine transport, ER membrane-cytoplasm, no gene assigned.
- phosphatidylcholine backbone [cytoplasm] => phosphatidylcholine backbone [endoplasmic reticulum membrane]. phosphatidylcholine transport, ER membrane-cytoplasm (reversible), no gene assigned.
- phosphatidylcholine (1-16:1, 2-16:1) [endoplasmic reticulum membrane] => 0.730019 phosphatidylcholine backbone [endoplasmic reticulum membrane] + 0.508826 C16:1 chain [cytoplasm]. phosphatidylcholine (1-16:1, 2-16:1) [endoplasmic reticulum membrane] SLIME rxn, no gene assigned.
- phosphatidylcholine (1-18:0, 2-16:1) [endoplasmic reticulum membrane] => 0.744089 phosphatidylcholine backbone [endoplasmic reticulum membrane] + 0.254413 C16:1 chain [cytoplasm] + 0.284483 C18:0 chain [cytoplasm]. phosphatidylcholine (1-18:0, 2-16:1) [endoplasmic reticulum membrane] SLIME rxn, no gene assigned.
- phosphatidylcholine (1-18:1, 2-16:1) [endoplasmic reticulum membrane] => 0.742074 phosphatidylcholine backbone [endoplasmic reticulum membrane] + 0.254413 C16:1 chain [cytoplasm] + 0.282467 C18:1 chain [cytoplasm]. phosphatidylcholine (1-18:1, 2-16:1) [endoplasmic reticulum membrane] SLIME rxn, no gene assigned.
- phosphatidylcholine (1-16:0, 2-18:1) [endoplasmic reticulum membrane] => 0.760089 phosphatidylcholine backbone [endoplasmic reticulum membrane] + 0.256429 C16:0 chain [cytoplasm] + 0.282467 C18:1 chain [cytoplasm]. phosphatidylcholine (1-16:0, 2-18:1) [endoplasmic reticulum membrane] SLIME rxn, no gene assigned.
- phosphatidylcholine (1-16:1, 2-18:1) [endoplasmic reticulum membrane] => 0.758073 phosphatidylcholine backbone [endoplasmic reticulum membrane] + 0.254413 C16:1 chain [cytoplasm] + 0.282467 C18:1 chain [cytoplasm]. phosphatidylcholine (1-16:1, 2-18:1) [endoplasmic reticulum membrane] SLIME rxn, no gene assigned.
- phosphatidylcholine (1-18:0, 2-18:1) [endoplasmic reticulum membrane] => 0.772143 phosphatidylcholine backbone [endoplasmic reticulum membrane] + 0.284483 C18:0 chain [cytoplasm] + 0.282467 C18:1 chain [cytoplasm]. phosphatidylcholine (1-18:0, 2-18:1) [endoplasmic reticulum membrane] SLIME rxn, no gene assigned.
- phosphatidylcholine (1-18:1, 2-18:1) [endoplasmic reticulum membrane] => 0.770127 phosphatidylcholine backbone [endoplasmic reticulum membrane] + 0.564934 C18:1 chain [cytoplasm]. phosphatidylcholine (1-18:1, 2-18:1) [endoplasmic reticulum membrane] SLIME rxn, no gene assigned.
- triglyceride (1-16:0, 2-16:1, 3-16:0) [endoplasmic reticulum membrane] => 0.80532 triglyceride backbone [endoplasmic reticulum membrane] + 0.512858 C16:0 chain [cytoplasm] + 0.254413 C16:1 chain [cytoplasm]. triglyceride (1-16:0, 2-16:1, 3-16:0) [endoplasmic reticulum membrane] SLIME rxn, no gene assigned.
- triglyceride backbone [endoplasmic reticulum membrane] => triglyceride backbone [cytoplasm]. triglyceride transport, ER membrane-cytoplasm, no gene assigned.
- triglyceride backbone [cytoplasm] => triglyceride backbone [endoplasmic reticulum membrane]. triglyceride transport, ER membrane-cytoplasm (reversible), no gene assigned.
- triglyceride (1-16:0, 2-18:1, 3-16:0) [endoplasmic reticulum membrane] => 0.833373 triglyceride backbone [endoplasmic reticulum membrane] + 0.512858 C16:0 chain [cytoplasm] + 0.282467 C18:1 chain [cytoplasm]. triglyceride (1-16:0, 2-18:1, 3-16:0) [endoplasmic reticulum membrane] SLIME rxn, no gene assigned.
- triglyceride (1-16:1, 2-16:1, 3-16:0) [endoplasmic reticulum membrane] => 0.803304 triglyceride backbone [endoplasmic reticulum membrane] + 0.256429 C16:0 chain [cytoplasm] + 0.508826 C16:1 chain [cytoplasm]. triglyceride (1-16:1, 2-16:1, 3-16:0) [endoplasmic reticulum membrane] SLIME rxn, no gene assigned.
- triglyceride (1-16:1, 2-18:1, 3-16:0) [endoplasmic reticulum membrane] => 0.831358 triglyceride backbone [endoplasmic reticulum membrane] + 0.256429 C16:0 chain [cytoplasm] + 0.254413 C16:1 chain [cytoplasm] + 0.282467 C18:1 chain [cytoplasm]. triglyceride (1-16:1, 2-18:1, 3-16:0) [endoplasmic reticulum membrane] SLIME rxn, no gene assigned.
- triglyceride (1-18:0, 2-16:1, 3-16:0) [endoplasmic reticulum membrane] => 0.833373 triglyceride backbone [endoplasmic reticulum membrane] + 0.256429 C16:0 chain [cytoplasm] + 0.254413 C16:1 chain [cytoplasm] + 0.284483 C18:0 chain [cytoplasm]. triglyceride (1-18:0, 2-16:1, 3-16:0) [endoplasmic reticulum membrane] SLIME rxn, no gene assigned.